# Lipid metabolism > fatty acid biosynthesis > plastidial fatty acid synthase (ptFAS) system > termination of fatty acid chains

Organism: Actinidia chinensis
Source: MapMan bin assignment (PLAZA 5.0)

Lipid metabolism > fatty acid biosynthesis > plastidial fatty acid synthase (ptFAS) system > termination of fatty acid chains > oleoyl-ACP thioesterase (FATA) (1):
Actinidia09469

Lipid metabolism > fatty acid biosynthesis > plastidial fatty acid synthase (ptFAS) system > termination of fatty acid chains > palmitoyl-ACP thioesterase (FATB) (5):
Actinidia26421, Actinidia07449, Actinidia25560, Actinidia18338, Actinidia20333

Identifier: 5.1.4.7
Parent bin: Lipid metabolism > fatty acid biosynthesis > plastidial fatty acid synthase (ptFAS) system
Child terms with annotated genes: Lipid metabolism > fatty acid biosynthesis > plastidial fatty acid synthase (ptFAS) system > termination of fatty acid chains > oleoyl-ACP thioesterase (FATA) (1); Lipid metabolism > fatty acid biosynthesis > plastidial fatty acid synthase (ptFAS) system > termination of fatty acid chains > palmitoyl-ACP thioesterase (FATB) (5)
